Cdh5
Organism: Mus musculus (translated from human by orthology)
Identifier: P55284
Protein name: Cadherin-5

Regulation collected from pathway and interaction resources:
- Src (Proto-oncogene tyrosine-protein kinase Src) activates (majority of sources) or inhibits Cdh5 [HINT, HPRD, InnateDB, PhosphoPoint, PhosphoSite, REACH, RLIMS-P, SIGNOR, Sparser, iPTMnet, phosphoELM; PMID 16909109, 22648953, 16027153, 21037229, 22897853, 25447529, 26504080, 28712573, 33604918, 33712448, 33836597, 19644057, 20708398, 21123455, 22629427, 24136461, 24358106, 24446483, 24525631, 24583284, 24590762, 25675998, 25924235, 26598555, 26905827, 27381080, 28057793, 28119542, 29284606, 29326721, 29730311, 30514769, 31973024, 32312382, 33908348]
- Ctnnd1 (Catenin delta-1) activates Cdh5 [BioGRID, HPRD, KEGG, RLIMS-P, SIGNOR, Wang; PMID 11855855, 9378757, 24590762, 14610055]
- Kdr (Vascular endothelial growth factor receptor 2) acts on Cdh5 [BioGRID, HINT, HPRD, PhosphoPoint, SPIKE; PMID 25657827, 11950700, 18662404, 10428027]
- Icam1 (Intercellular adhesion molecule 1) activates Cdh5 [REACH, Wang; PMID 18783313, 26556953, 34595377]
- Ptprb (Receptor-type tyrosine-protein phosphatase beta) activates Cdh5 [HPRD, SIGNOR; PMID 12234928, 19015309]
- Acvrl1 (Activin receptor type-1-like) acts on Cdh5 [Cellinker; PMID 18337748]
- Angptl4 (Angiopoietin-related protein 4) acts on Cdh5 [CellChatDB, Cellinker; PMID 30049845]
- Arvcf (Splicing regulator ARVCF) activates Cdh5 [SIGNOR; PMID 14610055]
- Csk (Tyrosine-protein kinase CSK) acts on Cdh5 [HPRD, PhosphoPoint; PMID 15861137]
- Ctnnd2 activates Cdh5 [SIGNOR; PMID 14610055]
- Eng (Endoglin) acts on Cdh5 [Cellinker; PMID 18337748]
- Epha2 (Ephrin type-A receptor 2) acts on Cdh5 [HPRD, PhosphoPoint; PMID 16481735]
- Fga (Fibrinogen alpha chain) acts on Cdh5 [CellTalkDB, Fantom5, HPRD, Ramilowski2015, iTALK; PMID 11900554]
- Fgb (Fibrinogen beta chain) acts on Cdh5 [Cellinker; PMID 11900554]
- Rhoa (Transforming protein RhoA) activates Cdh5 [REACH, Sparser, Wang; PMID 30814488]
- Smg1 (Serine/threonine-protein kinase SMG1) acts on Cdh5 [HPRD, PhosphoPoint; PMID 10428027]
- Tgfbr1 (TGF-beta receptor type-1) acts on Cdh5 [Cellinker; PMID 18337748]
- Tgfbr2 (TGF-beta receptor type-2) acts on Cdh5 [Cellinker; PMID 18337748]
- Signalling regulators without a cited paper, each acts on Cdh5: Cdh5 [Baccin2019, CellChatDB, CellPhoneDB]
- Signalling regulators without a cited paper, each activates Cdh5: Erbb2, Rap1a [Wang]
- Snai1 (Zinc finger protein SNAI1) represses transcription of Cdh5 [ExTRI, NTNU.Curated; PMID 14701881, 18663143, 19046938, 24275097]
- Erg (Transcriptional regulator ERG) induces transcription of Cdh5 [ARACNe-GTEx, DoRothEA-A, ExTRI, GOA, NTNU.Curated, RegNetwork, SIGNOR, TRED, TRRUST, DoRothEA confidence A; PMID 18195090, 19359602, 22235125]
- Ets1 (Protein C-ets-1) induces transcription of Cdh5 [ARACNe-GTEx, ExTRI, NTNU.Curated, PAZAR, ReMap, DoRothEA confidence B; PMID 10828886, 17563748]
- Snai2 (Zinc finger protein SNAI2) represses transcription of Cdh5 [ExTRI, NTNU.Curated; PMID 18663143, 19046938]
- Klf4 (Krueppel-like factor 4) induces transcription of Cdh5 [ExTRI, NTNU.Curated, TRRUST, DoRothEA confidence D; PMID 20724706]
- Notch1 (Neurogenic locus notch homolog protein 1) represses transcription of Cdh5 [GOA; PMID 14701881]
- Rbpj (Recombining binding protein suppressor of hairless) represses transcription of Cdh5 [GOA; PMID 14701881]
- Sox7 (Transcription factor SOX-7) induces transcription of Cdh5 [ExTRI, NTNU.Curated; PMID 22492353]
- Srf (Serum response factor) induces transcription of Cdh5 [ExTRI, GEREDB, NTNU.Curated; PMID 18804439]
- Twist1 (Twist-related protein 1) represses transcription of Cdh5 [ExTRI, NTNU.Curated; PMID 19046938]
- Transcription factors without a cited paper, each regulates transcription of Cdh5: E2f1 [PAZAR, RegNetwork, TRED, DoRothEA confidence A]
- Phosphorylation at Tyr658 by Src [HPRD, KEA, PhosphoSite, REACH, RLIMS-P, SIGNOR, Sparser; PMID 16027153, 19644057, 22629427, 24136461, 24446483, 24525631, 24583284, 24590762, 26905827, 28057793, 28119542, 29284606, 29326721, 29730311, 30514769, 31973024, 32312382]
- Phosphorylation at Tyr685 by Src [HPRD, PhosphoSite, REACH, RLIMS-P, SIGNOR, Sparser, phosphoELM; PMID 16909109, 20708398, 21123455, 24136461, 24358106, 24446483, 24583284, 26598555, 27381080, 30514769, 33908348]
- Phosphorylation at Tyr731 by Src [HPRD, KEA, PhosphoSite, REACH, SIGNOR, Sparser; PMID 16027153, 22629427, 24583284, 25675998, 25924235, 26905827, 27381080, 29326721, 29730311]
- Binding partners, no direction known: Ctnna1 [HPRD, SPIKE; PMID 12003790, 17057644]; Jup [HINT, HPRD; PMID 12003790, 33961781, 9739078]; Pard3 [DOMINO, InnateDB, SPIKE; PMID 17057644]; Pard6a [HPRD, InnateDB, SPIKE; PMID 17057644]; Pkp4 [BioGRID, HINT, HPRD; PMID 12426320, 33961781]; Shc1 [DOMINO, HPRD, SPIKE; PMID 11950700]; Wars1 [DIP, IntAct; PMID 20010843]